One subsystem of AGORA2 Campylobacter hyointestinalis subsp hyointestinalis LMG 9260, a genome-scale metabolic model of Campylobacter hyointestinalis subsp hyointestinalis LMG 9260, version 2.01: 3 reactions and 3 genes.

1. 6, 7-Dihydropteridine Reductase, EC 1.5.1.34
   6,7-dihydrobiopterin + H+ + NADH => NAD+ + 5,6,7,8-tetrahydrobiopterin  (cytosol)
   Genes: g.240203.CDS.1439 or g.240203.CDS.498
   MetaNetX MNXR97436

2. GTP Cyclohydrolase I, EC 3.5.4.16
   GTP + H2O => 7,8-dihydroneopterin 3-triphosphate(4-) + Formate + H+  (cytosol)
   Genes: g.240203.CDS.544
   Rhea 17476; KEGG R00424; MetaNetX MNXR100453

3. NADPH:6, 7-Dihydropteridine Oxidoreductase Ec:1.5.1.34
   6,7-dihydrobiopterin + H+ + NADPH => NADP+ + 5,6,7,8-tetrahydrobiopterin  (cytosol)
   Genes: g.240203.CDS.1439 or g.240203.CDS.498
   MetaNetX MNXR105334

Subsystem: Tetrahydrobiopterin metabolism